Organism: Sedimentitalea arenosa. Proteins placed by automatic annotation (unreviewed entries).

Sub-pathway: glycine from L-serine
Step 1 of 1: glycine hydroxymethyltransferase (EC 2.1.2.1). Genes: glyA (JF290_05750, A0A8J7IT76), glyA (JF290_18355, A0A8J7JCK0)
  (6R)-5,10-methylene-5,6,7,8-tetrahydrofolate + glycine + H2O = (6S)-5,6,7,8-tetrahydrofolate + L-serine [RHEA:15481]

Pathway: glycine biosynthesis (amino-acid biosynthesis) in Sedimentitalea arenosa.
